tRNA modification in Romboutsia sp. CE17

Genome GCF_012317385.1 (Clostridia); 36 of 67 orthologous groups present.

- DusA, tRNA-dihydrouridine synthase (COG0042; EC 1.3.1.91): HF520_RS12705 (WP_168574344.1, 324 aa)
  (1) 5,6-dihydrouridine(20) in tRNA + NADP(+) = uridine(20) in tRNA + NADPH + H(+). (2) 5,6-dihydrouridine(20) in tRNA + NAD(+) = uridine(20) in tRNA + NADH + H(+)
- MiaA, tRNA A37 N6-isopentenylltransferase MiaA (COG0324; EC 2.5.1.75): HF520_RS05820 (WP_207711033.1, 313 aa)
  adenosine(37) in tRNA + dimethylallyl diphosphate = N(6)-dimethylallyladenosine(37) in tRNA + diphosphate
- MiaB, tRNA A37 methylthiotransferase MiaB (COG0621; EC 2.8.4.3): HF520_RS03205 (WP_168572648.1, 436 aa), HF520_RS05960 (WP_168573149.1, 476 aa), HF520_RS08810 (WP_168573671.1, 445 aa)
  N(6)-dimethylallyladenosine(37) in tRNA + (sulfur carrier)-SH + AH2 + 2 S-adenosyl-L-methionine = 2-methylsulfanyl-N(6)-dimethylallyladenosine(37) in tRNA + (sulfur carrier)-H + 5'-deoxyadenosine + L-methionine + A + S-adenosyl-L-homocysteine + 2 H(+)
- TsaB, tRNA A37 threonylcarbamoyladenosine modification protein TsaB (COG1214): HF520_RS12405 (WP_168574321.1, 238 aa)
- TsaC, tRNA A37 threonylcarbamoyladenosine synthetase subunit TsaC/SUA5/YrdC (COG0009; EC 2.7.7.87): HF520_RS14260 (WP_168574546.1, 346 aa)
  L-threonine + hydrogencarbonate + ATP = L-threonylcarbamoyladenylate + diphosphate + H2O
- TsaD, tRNA A37 threonylcarbamoyltransferase TsaD (COG0533; EC 2.3.1.234): HF520_RS09570 (WP_168573811.1, 322 aa), HF520_RS12395 (WP_168574320.1, 338 aa)
  L-threonylcarbamoyladenylate + adenosine(37) in tRNA = N(6)-L-threonylcarbamoyladenosine(37) in tRNA + AMP + H(+)
- TsaE, tRNA A37 threonylcarbamoyladenosine biosynthesis protein TsaE (COG0802): HF520_RS12410 (WP_168574322.1, 150 aa)
- TcdA, tRNA A37 threonylcarbamoyladenosine dehydratase (COG1179): HF520_RS03110 (WP_168572632.1, 234 aa)
- TrmB, tRNA G46 N7-methylase TrmB (COG0220; EC 2.1.1.33): HF520_RS05705 (WP_168573103.1, 214 aa)
  guanosine(46) in tRNA + S-adenosyl-L-methionine = N(7)-methylguanosine(46) in tRNA + S-adenosyl-L-homocysteine
- TrmD, tRNA G37 N-methylase TrmD (COG0336; EC 2.1.1.228): HF520_RS09330 (WP_168573765.1, 231 aa)
  guanosine(37) in tRNA + S-adenosyl-L-methionine = N(1)-methylguanosine(37) in tRNA + S-adenosyl-L-homocysteine + H(+)
- MnmA, tRNA U34 2-thiouridine synthase MnmA/TrmU, contains the PP-loop ATPase domain (COG0482; EC 2.8.1.13): HF520_RS09245 (WP_243155137.1, 363 aa)
  S-sulfanyl-L-cysteinyl-[protein] + uridine(34) in tRNA + AH2 + ATP = 2-thiouridine(34) in tRNA + L-cysteinyl-[protein] + A + AMP + diphosphate + H(+)
- MnmE, tRNA U34 5-carboxymethylaminomethyl modifying GTPase MnmE/TrmE (COG0486): HF520_RS04545 (WP_168572900.1, 562 aa), HF520_RS13180 (WP_168574426.1, 459 aa)
- MnmG, tRNA U34 5-carboxymethylaminomethyl modifying enzyme MnmG/GidA (COG0445): HF520_RS13175 (WP_168574425.1, 631 aa)
- PcnB, tRNA nucleotidyltransferase/poly(A) polymerase (COG0617; EC 2.7.7.72): HF520_RS09520 (WP_168573801.1, 417 aa), HF520_RS14055 (WP_168574509.1, 233 aa)
  a tRNA precursor + 2 CTP + ATP = a tRNA with a 3' CCA end + 3 diphosphate
- QueA, S-adenosylmethionine:tRNA-ribosyltransferase-isomerase (queuine synthetase) (COG0809; EC 2.4.99.17): HF520_RS10940 (WP_168574063.1, 341 aa)
  7-aminomethyl-7-carbaguanosine(34) in tRNA + S-adenosyl-L-methionine = epoxyqueuosine(34) in tRNA + adenine + L-methionine + 2 H(+)
- QueE, 7-carboxy-7-deazaguanine synthase NrdG/QueE (COG0602; EC:4.3.99.3): HF520_RS01830 (WP_168572408.1, 167 aa), HF520_RS13965 (WP_168574501.1, 179 aa)
  6-carboxy-5,6,7,8-tetrahydropterin + H(+) = 7-carboxy-7-carbaguanine + NH4(+)
- QueG, Epoxyqueuosine reductase QueG (queuosine biosynthesis) (COG1600; EC 1.17.99.6): HF520_RS11495 (WP_168574164.1, 300 aa)
  epoxyqueuosine(34) in tRNA + AH2 = queuosine(34) in tRNA + A + H2O
- SelU, tRNA 2-selenouridine synthase SelU, contains rhodanese domain (COG2603; EC 2.5.1.-): HF520_RS08815 (WP_168573672.1, 352 aa)
- SpoU, tRNA G18 (ribose-2'-O)-methylase SpoU (COG0566; EC 2.1.1.34): HF520_RS11395 (WP_168574147.1, 265 aa), HF520_RS13655 (WP_168574464.1, 244 aa)
  guanosine(18) in tRNA + S-adenosyl-L-methionine = 2'-O-methylguanosine(18) in tRNA + S-adenosyl-L-homocysteine + H(+)
- TadA, tRNA(Arg) A34 adenosine deaminase TadA (COG0590; EC 3.5.4.33): HF520_RS13320 (WP_168574442.1, 150 aa)
  adenosine(34) in tRNA + H2O + H(+) = inosine(34) in tRNA + NH4(+)
- RluF, tRNA(Tyr)-35 pseudouridylate synthase RluF (COG1187): HF520_RS06765 (WP_168573292.1, 237 aa), HF520_RS11595 (WP_168574184.1, 240 aa)
- Tgt, Queuine/archaeosine tRNA-ribosyltransferase (COG0343; EC 2.4.2.29): HF520_RS10930 (WP_168574062.1, 373 aa)
  7-aminomethyl-7-carbaguanine + guanosine(34) in tRNA = 7-aminomethyl-7-carbaguanosine(34) in tRNA + guanine
- TilS, tRNA(Ile)-lysidine synthase TilS/MesJ or tRNA-C32 2-thiocytidine synthase TtcA (COG0037; EC 6.3.4.19;EC 2.8.1.-): HF520_RS03345 (WP_168572675.1, 286 aa), HF520_RS12735 (WP_168574350.1, 461 aa), HF520_RS12880 (WP_168574378.1, 239 aa)
  cytidine(34) in tRNA(Ile2) + L-lysine + ATP = lysidine(34) in tRNA(Ile2) + AMP + diphosphate + H(+)
- TmcAL, tRNA(Met) C34-N4-acetylcytidine synthase TmcAL (COG1323; EC 6.3.4.-): HF520_RS09645 (WP_168573825.1, 422 aa)
- Trm4, tRNA-C34 or C48 C5-methylase Trm4/Trm9 (COG0144; EC:2.1.1.229;EC 2.1.1.-): HF520_RS09755 (WP_168573846.1, 442 aa), HF520_RS11550 (WP_168574175.1, 432 aa)
  5-(carboxymethyl)uridine(34) in tRNA + S-adenosyl-L-methionine = 5-(2-methoxy-2-oxoethyl)uridine(34) in tRNA + S-adenosyl-L-homocysteine
- TrmA, tRNA/tmRNA/rRNA uracil-C5-methylase, TrmA/RlmC/RlmD family (COG2265; EC 2.1.1.35;EC 2.1.1.189;EC 2.1.1.190): HF520_RS11590 (WP_168574183.1, 451 aa), HF520_RS14535 (WP_168574595.1, 455 aa)
  uridine(54) in tRNA + S-adenosyl-L-methionine = 5-methyluridine(54) in tRNA + S-adenosyl-L-homocysteine + H(+); uridine(747) in 23S rRNA + S-adenosyl-L-methionine = 5-methyluridine(747) in 23S rRNA + S-adenosyl-L-homocysteine + H(+); uridine(1939) in 23S rRNA + S-adenosyl-L-methionine = 5-methyluridine(1939) in 23S rRNA + S-adenosyl-L-homocysteine + H(+)
- CmoB, tRNA-U34 carboxymethyltransferase CmoB (COG0500; EC 2.5.1.-): HF520_RS01850 (WP_168572412.1, 386 aa)
- TapT, tRNA-U47 aminocarboxypropyltransferase TapT (COG1187; EC:2.5.1.25): HF520_RS06765 (WP_168573292.1, 237 aa), HF520_RS11595 (WP_168574184.1, 240 aa)
  a uridine in tRNA + S-adenosyl-L-methionine = a 3-[(3S)-3-amino-3-carboxypropyl]uridine in tRNA + S-methyl-5'-thioadenosine + H(+)
- TrmK, tRNA-A22 N1-methylase (COG2384; EC 2.1.1.217): HF520_RS07860 (WP_168573495.1, 228 aa)
  adenosine(22) in tRNA + S-adenosyl-L-methionine = N(1)-methyladenosine(22) in tRNA + S-adenosyl-L-homocysteine + H(+)
- TrmL, tRNA(Leu) C34 or U34 (ribose-2'-O)-methylase TrmL, contains SPOUT domain (COG0219; EC 2.1.1.207): HF520_RS11475 (WP_168574160.1, 156 aa)
  (1) cytidine(34) in tRNA + S-adenosyl-L-methionine = 2'-O-methylcytidine(34) in tRNA + S-adenosyl-L-homocysteine + H(+). (2) 5-carboxymethylaminomethyluridine(34) in tRNA(Leu) + S-adenosyl-L-methionine = 5-carboxymethylaminomethyl-2'-O-methyluridine(34) in tRNA(Leu) + S-adenosyl-L-homocysteine + H(+)
- TrmN6, tRNA1(Val) A37 N6-methylase TrmN6 (COG4123; EC 2.1.1.223): HF520_RS14045 (WP_168574507.1, 249 aa)
  adenosine(37) in tRNA1(Val) + S-adenosyl-L-methionine = N(6)-methyladenosine(37) in tRNA1(Val) + S-adenosyl-L-homocysteine + H(+)
- TrmR, tRNA 5-hydroxyU34 O-methylase TrmR/YrrM (COG4122; EC 2.1.1.-): HF520_RS09455 (WP_168573788.1, 220 aa)
- Trm14, tRNA-G6 N2-methylase Trm14 (COG0116; EC 2.1.1.256): HF520_RS06005 (WP_168573157.1, 382 aa)
  guanosine(6) in tRNA + S-adenosyl-L-methionine = N(2)-methylguanosine(6) in tRNA + S-adenosyl-L-homocysteine + H(+)
- TruA, tRNA-U38,U39,U40 pseudouridine synthase TruA (COG0101; EC 5.4.99.12): HF520_RS05975 (WP_168573152.1, 245 aa), HF520_RS13915 (WP_168574496.1, 243 aa)
  uridine(38/39/40) in tRNA = pseudouridine(38/39/40) in tRNA
- TruB, tRNA-U55 pseudouridine synthase TruB (COG0130; EC 5.4.99.25): HF520_RS08890 (WP_168573682.1, 301 aa)
  uridine(55) in tRNA = pseudouridine(55) in tRNA
- Tyw1, Wyosine [tRNA(Phe)-imidazoG37] synthetase (COG0731; EC 4.1.3.44): HF520_RS06890 (WP_168573317.1, 232 aa)
  N(1)-methylguanosine(37) in tRNA(Phe) + pyruvate + S-adenosyl-L-methionine = 4-demethylwyosine(37) in tRNA(Phe) + 5'-deoxyadenosine + L-methionine + CO2 + H2O
Not found in this genome: MiaE (COG4445), Bud32 (COG3642), Pcc1 (COG2892), Trm11 (COG1041), MnmC (COG4121), QueC (COG0603), QueD (COG0720), QueFC (COG0780), CCA1 (COG1746), Cgi121 (COG1617), Gcd14 (COG2519), Pus10 (COG1258), SEN2 (COG1676), Tan1 (COG1818), Thg1 (COG4021), TiaS (COG1571), TmcA (COG1444), Trl1 (COG5324), Trm5 (COG2520), Trm7 (COG0293), TrmFO (COG1206), TrmJ (COG0565), Dcm (COG0270), CmoM (COG2227), TrmO (COG1720), TrmY (COG1901), Trm1 (COG1867), Trm10 (COG2419), TruD (COG0585), Tyw3 (COG1590),  (COG2117)
